AGORA2 Collinsella aerofaciens ERR1022416: CoA synthesis
Organism: Collinsella aerofaciens ERR1022416
8 reactions and 7 genes.

reaction | equation | compartment | EC | gene rule | PMID
ACPS1: acyl-carrier protein synthase | apoprotein + CoA => acyl carrier protein + H+ + adenosine 3,5-bismonophosphate(4-) | cytosol | 2.7.8.7 | ERR1022416.contigs.RAST.CDS.779 | -
DPRr: 2 dehydropantoate 2 reductase | 2-Dehydropantoate + H+ + NADPH <=> NADP+ + (R)-Pantoate | cytosol | 1.1.1.169 | ERR1022416.contigs.RAST.CDS.1337 | -
PNTK: Pantothenate Kinase | ATP + (R)-Pantothenate => D-4-Phosphopantothenate + ADP + H+ | cytosol | 2.7.1.33 | ERR1022416.contigs.RAST.CDS.1683 or ERR1022416.contigs.RAST.CDS.262 | -
PPNCL3: Phosphopantothenate-Cysteine Ligase | D-4-Phosphopantothenate + ATP + L-cysteine => N-((R)-4-Phosphopantothenoyl)-L-cysteine + AMP + H+ + Diphosphate | cytosol | 6.3.2.-, 6.3.2.5 | ERR1022416.contigs.RAST.CDS.1798 | -
PPCDC: Phosphopantothenoylcysteine Decarboxylase | N-((R)-4-Phosphopantothenoyl)-L-cysteine + H+ => CO2 + Pantetheine 4-phosphate | cytosol | 4.1.1.36 | ERR1022416.contigs.RAST.CDS.1798 and ERR1022416.contigs.RAST.CDS.1798 | -
PTPAT: Phosphopantetheine Adenylyltransferase (Ec 2.7.7.3) | ATP + H+ + Pantetheine 4-phosphate => Dephospho-CoA + Diphosphate | cytosol | - | ERR1022416.contigs.RAST.CDS.608 | -
DPCOAK: Dephospho Coenzyme A Kinase | ATP + Dephospho-CoA => ADP + CoA + H+ | cytosol | 2.7.1.24 | ERR1022416.contigs.RAST.CDS.486 | -
r0671: (R)-4-Phosphopantothenate:L-Cysteine Ligase Ec:6.3.2.5 | D-4-Phosphopantothenate + CTP + L-cysteine => N-((R)-4-Phosphopantothenoyl)-L-cysteine + CMP + H+ + Diphosphate | cytosol | 6.3.2.5 | ERR1022416.contigs.RAST.CDS.1798 | -